A KEGG organism pathway
Organism: Fusarium keratoplasticum (Eukaryotes > Fungi > Ascomycetes > Sordariomycetes)
Derived from the reference map by orthology, which does not show that the pathway is active here.

Reaction sequence 1:
1. Tetrahydrofolate <=> 5,10-Methylenetetrahydrofolate. 5,10-Methylenetetrahydrofolate + Glycine + H2O <=> Tetrahydrofolate + L-Serine (R00945, EC 2.1.2.1). Catalysed by glycine hydroxymethyltransferase: NCS57_00378800, NCS57_00561400, NCS57_00714800.
2. 5,10-Methylenetetrahydrofolate <=> 5,10-Methenyltetrahydrofolate. 5,10-Methylenetetrahydrofolate + NADP+ <=> 5,10-Methenyltetrahydrofolate + NADPH (R01220, EC 1.5.1.5). Catalysed by methylenetetrahydrofolate dehydrogenase (NADP+) / methenyltetrahydrofolate cyclohydrolase / formyltetrahydrofolate synthetase: NCS57_00720600. Alternatively: 5,10-Methylenetetrahydrofolate + NAD+ <=> 5,10-Methenyltetrahydrofolate + NADH (R01218, EC 1.5.1.15). Catalysed by methylenetetrahydrofolate dehydrogenase (NAD+): NCS57_00107400.
3. 5,10-Methenyltetrahydrofolate <=> 10-Formyltetrahydrofolate. 5,10-Methenyltetrahydrofolate + H2O <=> 10-Formyltetrahydrofolate + H+ (R01655, EC 3.5.4.9). Catalysed by methylenetetrahydrofolate dehydrogenase (NADP+) / methenyltetrahydrofolate cyclohydrolase / formyltetrahydrofolate synthetase: NCS57_00720600.
4. 10-Formyltetrahydrofolate <=> Tetrahydrofolate. Tetrahydrofolate + Formate + ATP <=> ADP + Orthophosphate + 10-Formyltetrahydrofolate (R00943, EC 6.3.4.3). Catalysed by methylenetetrahydrofolate dehydrogenase (NADP+) / methenyltetrahydrofolate cyclohydrolase / formyltetrahydrofolate synthetase: NCS57_00720600.

Reaction sequence 2:
1. L-Methionine => S-Adenosyl-L-methionine. Orthophosphate + Diphosphate + S-Adenosyl-L-methionine <=> ATP + L-Methionine + H2O (R00177, EC 2.5.1.6). Catalysed by S-adenosylmethionine synthetase: NCS57_00107000.
2. S-Adenosyl-L-methionine => S-Adenosyl-L-homocysteine. S-Adenosyl-L-methionine + DNA cytosine <=> S-Adenosyl-L-homocysteine + 5-Methylcytosine in DNA (R04858, EC 2.1.1.37). Catalysed by DNA (cytosine-5)-methyltransferase 1: NCS57_00424500, NCS57_00706400.
3. S-Adenosyl-L-homocysteine => L-Homocysteine. S-Adenosyl-L-homocysteine + H2O <=> Adenosine + L-Homocysteine (R00192, EC 3.13.2.1). Catalysed by adenosylhomocysteinase: NCS57_01022200.
4. L-Serine + L-Homocysteine => L-Cystathionine. L-Serine + L-Homocysteine <=> L-Cystathionine + H2O (R01290, EC 4.2.1.22). Catalysed by cystathionine beta-synthase: NCS57_01394000.

Further reactions:
  L-Cystathionine => L-Cysteine. L-Cystathionine + H2O <=> L-Cysteine + Ammonia + 2-Oxobutanoate (R01001, EC 4.4.1.1). Catalysed by cystathionine gamma-lyase: NCS57_00066000.
  Betaine aldehyde => Betaine. Betaine aldehyde + NAD+ + H2O <=> Betaine + NADH + 2 H+ (R02565, EC 1.2.1.8). Catalysed by betaine-aldehyde dehydrogenase: NCS57_00306400.
  Betaine aldehyde => Betaine. Betaine aldehyde + NADP+ + H2O <=> Betaine + NADPH + 2 H+ (R02566, EC 1.2.1.8). Catalysed by betaine-aldehyde dehydrogenase: NCS57_00306400.
  Tetrahydrofolate + N,N-Dimethylglycine => 5,10-Methylenetetrahydrofolate + Sarcosine. N,N-Dimethylglycine + Tetrahydrofolate + Oxygen <=> Sarcosine + 5,10-Methylenetetrahydrofolate + Hydrogen peroxide (R01564, EC 1.5.3.10). Catalysed by dimethylglycine oxidase: NCS57_01312700.
  Tetrahydrofolate <=> 5,10-Methylenetetrahydrofolate. [Protein]-S8-aminomethyldihydrolipoyllysine + Tetrahydrofolate <=> Dihydrolipoylprotein + 5,10-Methylenetetrahydrofolate + Ammonia (R04125, EC 2.1.2.10). Catalysed by glycine cleavage system T protein (aminomethyltransferase): NCS57_00068800.
  5,10-Methylenetetrahydrofolate => 5-Methyltetrahydrofolate. 5-Methyltetrahydrofolate + NADP+ <=> 5,10-Methylenetetrahydrofolate + NADPH + H+ (R01224, EC 1.5.1.53). Catalysed by methylenetetrahydrofolate reductase (NADPH): NCS57_00269200, NCS57_01122500.
  5,10-Methylenetetrahydrofolate <=> Dihydrofolate. dUMP + 5,10-Methylenetetrahydrofolate <=> Dihydrofolate + dTMP (R02101, EC 2.1.1.45). Catalysed by thymidylate synthase: NCS57_00080200.
  Dihydrofolate <=> Tetrahydrofolate. Tetrahydrofolate + NAD+ <=> Dihydrofolate + NADH + H+ (R00936, EC 1.5.1.3). Catalysed by dihydrofolate reductase: NCS57_00628300.
  Dihydrofolate <=> Tetrahydrofolate. Tetrahydrofolate + NADP+ <=> Dihydrofolate + NADPH + H+ (R00939, EC 1.5.1.3). Catalysed by dihydrofolate reductase: NCS57_00628300.
  5,10-Methenyltetrahydrofolate => Folinic acid. Folinic acid <=> 5,10-Methenyltetrahydrofolate + H2O (R02300, EC 2.1.2.10). Catalysed by glycine cleavage system T protein (aminomethyltransferase): NCS57_00068800.
  Folinic acid => 5,10-Methenyltetrahydrofolate. ATP + Folinic acid + H+ <=> ADP + Orthophosphate + 5,10-Methenyltetrahydrofolate (R02301, EC 6.3.3.2). Catalysed by 5-formyltetrahydrofolate cyclo-ligase: NCS57_00258700.
  5,10-Methenyltetrahydrofolate => Tetrahydrofolate. 5'-Phosphoribosylglycinamide + 5,10-Methenyltetrahydrofolate + H2O <=> 5'-Phosphoribosyl-N-formylglycinamide + Tetrahydrofolate (R04326, EC 2.1.2.2). Catalysed by phosphoribosylglycinamide formyltransferase: NCS57_00045800.
  10-Formyltetrahydrofolate => Tetrahydrofolate. 10-Formyltetrahydrofolate + H2O <=> Formate + Tetrahydrofolate (R00944, EC 3.5.1.10). Catalysed by formyltetrahydrofolate deformylase: NCS57_00993800.
  10-Formyltetrahydrofolate <=> Tetrahydrofolate. 10-Formyltetrahydrofolate + 5'-Phosphoribosylglycinamide <=> Tetrahydrofolate + 5'-Phosphoribosyl-N-formylglycinamide (R04325, EC 2.1.2.2). Catalysed by phosphoribosylglycinamide formyltransferase: NCS57_00045800.
  10-Formyltetrahydrofolate <=> Tetrahydrofolate. 10-Formyltetrahydrofolate + 1-(5'-Phosphoribosyl)-5-amino-4-imidazolecarboxamide <=> Tetrahydrofolate + 1-(5'-Phosphoribosyl)-5-formamido-4-imidazolecarboxamide (R04560, EC 2.1.2.3). Catalysed by phosphoribosylaminoimidazolecarboxamide formyltransferase / IMP cyclohydrolase: NCS57_00091200.
  L-Homocysteine => L-Methionine. S-Methyl-L-methionine + L-Homocysteine <=> 2 L-Methionine (R11063, EC 2.1.1.10). Catalysed by homocysteine S-methyltransferase: NCS57_00771300.
  Folate => Tetrahydrofolate. Tetrahydrofolate + 2 NAD+ <=> Folate + 2 NADH + 2 H+ (R00937, EC 1.5.1.3). Catalysed by dihydrofolate reductase: NCS57_00628300.
  Folate => Tetrahydrofolate. Tetrahydrofolate + 2 NADP+ <=> Folate + 2 NADPH + 2 H+ (R00940, EC 1.5.1.3). Catalysed by dihydrofolate reductase: NCS57_00628300.
  Folate <=> Dihydrofolate. Dihydrofolate + NAD+ <=> Folate + NADH + H+ (R02235, EC 1.5.1.3). Catalysed by dihydrofolate reductase: NCS57_00628300.
  Folate <=> Dihydrofolate. Dihydrofolate + NADP+ <=> Folate + NADPH + H+ (R02236, EC 1.5.1.3). Catalysed by dihydrofolate reductase: NCS57_00628300.

Other genes on the map:
  NCS57_00378600: Glycine cleavage system P protein [K00281; EC 1.4.4.2]
  NCS57_00549800: Dihydrolipoyl dehydrogenase [K00382; EC 1.8.1.4]
  NCS57_00378700: Glycine cleavage system H protein [K02437]
  NCS57_00994600: Glycine cleavage system H protein [K02437]

Compounds on the reference map, across all species:
Tetrahydrofolate; 5,10-Methylenetetrahydrofolate; 10-Formyltetrahydrofolate; Dihydrofolate; 5-Methyltetrahydrofolate; 5,10-Methenyltetrahydrofolate; Folate; 5-Formiminotetrahydrofolate; Folinic acid

Name of this pathway: One carbon pool by folate - Fusarium keratoplasticum
KEGG pathway fkr00670
Class: Metabolism > Metabolism of cofactors and vitamins

Modules complete in this genome:
  Methionine degradation (M00035)
  C1-unit interconversion, eukaryotes (M00141)
  Cysteine biosynthesis, homocysteine + serine => cysteine (M00338)
  Glycine cleavage system (M00621)

Related pathways:
  Folate biosynthesis
